Organism: Setaria italica
Source: MapMan bin assignment (PLAZA 5.0)

Genes assigned to this bin (1):
- Seita.2G266300

MapMan bin: Cell cycle organisation > mitosis and meiosis > meiotic recombination > meiotic initiation > homolog pairing factor (ASY1)
Identifier: 13.3.5.1.4
Parent bin: Cell cycle organisation > mitosis and meiosis > meiotic recombination > meiotic initiation
